Folate biosynthesis in Mammaliicoccus sciuri FDAARGOS 285

Genome GCF_002209165.2 (Bacilli); 7 of 9 orthologous groups present.

- FolE2, GTP cyclohydrolase II (COG1469; EC 3.5.4.16): CEP64_RS25500 (WP_048541390.1, 292 aa)
- NIF3, GTP cyclohydrolase II (COG0327; EC 3.5.4.16): CEP64_RS19520 (WP_078355848.1, 363 aa)
- FolB, Dihydroneopterin aldolase (COG1539; EC 4.1.2.25): CEP64_RS25850 (WP_025905554.1, 119 aa)
- FolK, 7,8-dihydro-6-hydroxymethylpterin-pyrophosphokinase (COG0801; EC 2.7.6.3): CEP64_RS25845 (WP_048541969.1, 162 aa)
- FolP, Dihydropteroate synthase (COG0294; EC 2.5.1.15): CEP64_RS25855 (WP_088592569.1, 263 aa)
- FolC, Folylpolyglutamate synthase/Dihydrofolate synthase (COG0285; EC 6.3.2.12;EC 6.3.2.17): CEP64_RS19030 (WP_088592308.1, 420 aa)
- FolA, Dihydrofolate reductase (COG0262; EC 1.5.1.3): CEP64_RS20225 (WP_048542960.1, 158 aa), CEP64_RS21190 (WP_058591390.1, 187 aa)
Not found in this genome: FolE (COG0302), PhoA (COG1785)
